MapMan bin: Cell wall organisation > pectin > modification and degradation > pectin acetylesterase
Species: Populus trichocarpa
Database: MapMan bin assignment (PLAZA 5.0)
Identifier: 21.3.5.4
Parent bin: Cell wall organisation > pectin > modification and degradation

Genes assigned to this bin (10):
LOC18098410, LOC18098411, LOC18098443, LOC18099976, LOC7474053, LOC7478187, LOC7478867, LOC7484379, LOC7486834, LOC7496494
